Pathway: Oxidative phosphorylation - Clostridium carboxidivorans
KEGG pathway cck00190
Organism: Clostridium carboxidivorans (Prokaryotes > Bacteria > Clostridia > Clostridium)
Genes are placed on KEGG's reference pathway by orthology. The organism may not use every step.
Class: Metabolism > Energy metabolism

Reactions
  Succinate + Quinone => Fumarate + Hydroquinone. Quinone + Succinate <=> Hydroquinone + Fumarate (R02164, EC 1.3.5.1). Catalysed by succinate dehydrogenase flavoprotein subunit: Ccar_05915.
  Ubiquinone + NADH + H+ => Ubiquinol + NAD+. Ubiquinone + NADH + H+ + 4 H+ <=> Ubiquinol + NAD+ + 4 H+ (R11945, EC 7.1.1.2). Catalysed by NADH-quinone oxidoreductase subunit E: Ccar_01345, Ccar_10125; NADH-quinone oxidoreductase subunit F: Ccar_01340, Ccar_10130, Ccar_18625; NADH-quinone oxidoreductase subunit G: Ccar_01335, Ccar_10135.

Other genes on the map
  Ccar_21745: ATP F0F1 synthase subunit alpha [K02111; EC 7.1.2.2, 7.2.2.1]
  Ccar_21755: ATP F0F1 synthase subunit beta [K02112; EC 7.1.2.2, 7.2.2.1]
  Ccar_21750: ATP synthase F0F1 subunit gamma [K02115]
  Ccar_21740: ATP synthase F0F1 subunit delta [K02113]
  atpC (Ccar_21760): ATP synthase F0F1 subunit epsilon [K02114]
  Ccar_21725: ATP synthase F0F1 subunit A [K02108]
  Ccar_21735: ATP F0F1 synthase subunit B [K02109]
  Ccar_21730: ATP F0F1 synthase subunit C [K02110]
  Ccar_25330: inorganic pyrophosphatase [K15986; EC 3.6.1.1]
  Ccar_12885: pyrophosphatase [K06019; EC 3.6.1.1]

Modules complete in this genome
  F-type ATPase, prokaryotes and chloroplasts (M00157)
